Tetrahydrofolate interconversion in Kineobactrum sediminis

Class: One-carbon metabolism. Proteins placed by automatic annotation (unreviewed entries).

Member: glycine hydroxymethyltransferase (EC 2.1.2.1). Genes: glyA (CWI75_15395, A0A2N5XZ36), glyA (CWI75_13400, A0A2N5Y027)
  (6R)-5,10-methylene-5,6,7,8-tetrahydrofolate + glycine + H2O = (6S)-5,6,7,8-tetrahydrofolate + L-serine [RHEA:15481]
Member: methylenetetrahydrofolate reductase (NADH) (EC 1.5.1.54); methylenetetrahydrofolate reductase [NAD(P)H] (EC 1.5.1.20). Genes: metF (CWI75_03990, A0A2N5Y545)
  (6S)-5-methyl-5,6,7,8-tetrahydrofolate + NAD(+) = (6R)-5,10-methylene-5,6,7,8-tetrahydrofolate + NADH + H(+) [RHEA:19821]
Member: methenyltetrahydrofolate cyclohydrolase (EC 3.5.4.9); methylenetetrahydrofolate dehydrogenase (NADP(+)) (EC 1.5.1.5). Genes: folD (CWI75_10980, A0A2N5Y1L5)
  (6R)-5,10-methenyltetrahydrofolate + H2O = (6R)-10-formyltetrahydrofolate + H(+) [RHEA:23700]
  (6R)-5,10-methylene-5,6,7,8-tetrahydrofolate + NADP(+) = (6R)-5,10-methenyltetrahydrofolate + NADPH [RHEA:22812]
